Pathway: Cysteine and methionine metabolism - Beta vulgaris (sugar beet)
KEGG pathway bvg00270
Organism: Beta vulgaris (sugar beet) (Eukaryotes > Plants > Eudicots > Goosefoot family)
Derived from the reference map by orthology, which does not show that the pathway is active here.
Class: Metabolism > Amino acid metabolism

Methionine salvage pathway (module M00034, complete in this genome):
1. L-Methionine => S-Adenosyl-L-methionine. Orthophosphate + Diphosphate + S-Adenosyl-L-methionine <=> ATP + L-Methionine + H2O (R00177, EC 2.5.1.6). Catalysed by S-adenosylmethionine synthetase: LOC104890646 (104890646), LOC104894834 (104894834).
2. S-Adenosyl-L-methionine => S-Adenosylmethioninamine. S-Adenosyl-L-methionine + H+ <=> S-Adenosylmethioninamine + CO2 (R00178, EC 4.1.1.50). Catalysed by S-adenosylmethionine decarboxylase: 104901756, 104901754, 104905226, 104896306.
3. S-Adenosylmethioninamine => 5'-Methylthioadenosine. S-Adenosylmethioninamine + Putrescine <=> 5'-Methylthioadenosine + Spermidine (R01920, EC 2.5.1.16). Catalysed by spermidine synthase: 104888274, 104897409.
4. 5'-Methylthioadenosine => 5-Methylthio-D-ribose. 5'-Methylthioadenosine + H2O <=> Adenine + 5-Methylthio-D-ribose (R01401, EC 3.2.2.16). Catalysed by 5'-methylthioadenosine nucleosidase: LOC104903996 (104903996).
5. 5-Methylthio-D-ribose => S-Methyl-5-thio-D-ribose 1-phosphate. ATP + 5-Methylthio-D-ribose <=> ADP + S-Methyl-5-thio-D-ribose 1-phosphate (R04143, EC 2.7.1.100). Catalysed by 5-methylthioribose kinase: LOC104904937 (104904937).
6. S-Methyl-5-thio-D-ribose 1-phosphate <=> S-Methyl-5-thio-D-ribulose 1-phosphate (R04420, EC 5.3.1.23). Catalysed by methylthioribose-1-phosphate isomerase: LOC104883966 (104883966).
7. S-Methyl-5-thio-D-ribulose 1-phosphate => 2,3-Diketo-5-methylthiopentyl-1-phosphate. S-Methyl-5-thio-D-ribulose 1-phosphate <=> 2,3-Diketo-5-methylthiopentyl-1-phosphate + H2O (R07392, EC 4.2.1.109). Catalysed by methylthioribulose 1-phosphate dehydratase / enolase-phosphatase E1: 104891508, 104908622.
8. 2,3-Diketo-5-methylthiopentyl-1-phosphate => 2-Hydroxy-3-keto-5-methylthiopentenyl-1-phosphate. Reaction R07393. No gene is listed for this step.
9. 2-Hydroxy-3-keto-5-methylthiopentenyl-1-phosphate => 1,2-Dihydroxy-5-(methylthio)pent-1-en-3-one. Reaction R07394. No gene is listed for this step.
- Alternative to steps 8-9: 2,3-Diketo-5-methylthiopentyl-1-phosphate => 1,2-Dihydroxy-5-(methylthio)pent-1-en-3-one. 2,3-Diketo-5-methylthiopentyl-1-phosphate + H2O <=> 1,2-Dihydroxy-5-(methylthio)pent-1-en-3-one + Orthophosphate (R07395, EC 3.1.3.77). Catalysed by methylthioribulose 1-phosphate dehydratase / enolase-phosphatase E1: 104891508, 104908622.
10. 1,2-Dihydroxy-5-(methylthio)pent-1-en-3-one => 4-Methylthio-2-oxobutanoic acid. 1,2-Dihydroxy-5-(methylthio)pent-1-en-3-one + Oxygen <=> 4-Methylthio-2-oxobutanoic acid + Formate (R07364, EC 1.13.11.54). Catalysed by 1,2-dihydroxy-3-keto-5-methylthiopentene dioxygenase: 104906687, 104883625.
11. 4-Methylthio-2-oxobutanoic acid => L-Methionine. 4-Methylthio-2-oxobutanoic acid + L-Glutamate <=> L-Methionine + 2-Oxoglutarate (R07396, EC 2.6.1.5). Catalysed by tyrosine aminotransferase: LOC104883287 (104883287), LOC104883286 (104883286), LOC104891474 (104891474), LOC104893267 (104893267). Alternatively: L-Glutamine + 4-Methylthio-2-oxobutanoic acid <=> 2-Oxoglutaramate + L-Methionine (R12507, EC 2.6.1.117). Catalysed by L-glutamine---4-(methylsulfanyl)-2-oxobutanoate aminotransferase: 104893637.

Methionine biosynthesis, aspartate => homoserine => methionine (module M00017, complete in this genome):
1. L-Aspartate => 4-Phospho-L-aspartate. ATP + L-Aspartate <=> ADP + 4-Phospho-L-aspartate (R00480, EC 2.7.2.4). Catalysed by aspartate kinase: 104897469; bifunctional aspartokinase / homoserine dehydrogenase 1: LOC104888130 (104888130).
2. 4-Phospho-L-aspartate => L-Aspartate 4-semialdehyde. L-Aspartate 4-semialdehyde + Orthophosphate + NADP+ <=> 4-Phospho-L-aspartate + NADPH + H+ (R02291, EC 1.2.1.11). Catalysed by aspartate-semialdehyde dehydrogenase: 104902692.
3. L-Aspartate 4-semialdehyde <=> L-Homoserine. L-Homoserine + NAD+ <=> L-Aspartate 4-semialdehyde + NADH + H+ (R01773, EC 1.1.1.3). Catalysed by bifunctional aspartokinase / homoserine dehydrogenase 1: LOC104888130. Alternatively: L-Homoserine + NADP+ <=> L-Aspartate 4-semialdehyde + NADPH + H+ (R01775, EC 1.1.1.3). Catalysed by bifunctional aspartokinase / homoserine dehydrogenase 1: LOC104888130.
4. L-Homoserine <=> O-Succinyl-L-homoserine. Reaction R01777. No gene is listed for this step.
5. O-Succinyl-L-homoserine => L-Cystathionine. O-Succinyl-L-homoserine + L-Cysteine <=> L-Cystathionine + Succinate (R03260, EC 2.5.1.48). Catalysed by cystathionine gamma-synthase: 104887321.
6. From the product of step 3: L-Homoserine => O-Phospho-L-homoserine. ATP + L-Homoserine <=> ADP + O-Phospho-L-homoserine (R01771, EC 2.7.1.39). Catalysed by homoserine kinase: 104904074.
7. O-Phospho-L-homoserine => L-Cystathionine. O-Phospho-L-homoserine + L-Cysteine <=> L-Cystathionine + Orthophosphate (R13363, EC 2.5.1.160). Catalysed by plant cystathionine gamma-synthase: 104887321.
8. L-Cystathionine => L-Homocysteine. L-Cystathionine + H2O <=> L-Homocysteine + Ammonia + Pyruvate (R01286, EC 4.4.1.13). Catalysed by cysteine-S-conjugate beta-lyase: LOC104889466 (104889466).
9. L-Homocysteine => L-Methionine. 5-Methyltetrahydropteroyltri-L-glutamate + L-Homocysteine <=> Tetrahydropteroyltri-L-glutamate + L-Methionine (R04405, EC 2.1.1.14). Catalysed by 5-methyltetrahydropteroyltriglutamate--homocysteine methyltransferase: 104893405, 104899904.

Ethylene biosynthesis, methionine => ethylene (module M00368, complete in this genome):
1. L-Methionine => S-Adenosyl-L-methionine. Reaction R00177 (LOC104890646, LOC104894834), as in step 1 of module M00034.
2. S-Adenosyl-L-methionine => 1-Aminocyclopropane-1-carboxylate. S-Adenosyl-L-methionine <=> 1-Aminocyclopropane-1-carboxylate + 5'-Methylthioadenosine (R00179, EC 4.4.1.14). Catalysed by 1-aminocyclopropane-1-carboxylate synthase: LOC104883947 (104883947), LOC104894995 (104894995); 1-aminocyclopropane-1-carboxylate synthase 1/2/6: LOC104892244 (104892244), LOC104886974 (104886974).
3. 1-Aminocyclopropane-1-carboxylate => Ethylene. 1-Aminocyclopropane-1-carboxylate + Ascorbate + Oxygen <=> Ethylene + Cyanide ion + Dehydroascorbate + CO2 + 2 H2O (R07214, EC 1.14.17.4). Catalysed by aminocyclopropanecarboxylate oxidase: 104902721, 104893204, 104884391, 104900929.

Cysteine biosynthesis, serine => cysteine (module M00021, complete in this genome):
1. L-Serine <=> O-Acetyl-L-serine. L-Serine + Acetyl-CoA <=> O-Acetyl-L-serine + CoA (R00586, EC 2.3.1.30). Catalysed by serine O-acetyltransferase: 104891831, 104891296.
2. O-Acetyl-L-serine + Hydrogen sulfide => L-Cysteine. O-Acetyl-L-serine + Hydrogen sulfide <=> L-Cysteine + Acetate (R00897, EC 2.5.1.47). Catalysed by cysteine synthase: 104890968, 104890969, 104889016, 104891845; L-3-cyanoalanine synthase/ cysteine synthase: LOC104887240 (104887240).

Methionine degradation (module M00035, partly present):
1. L-Methionine => S-Adenosyl-L-methionine. Reaction R00177 (LOC104890646, LOC104894834), as in step 1 of module M00034.
2. S-Adenosyl-L-methionine => S-Adenosyl-L-homocysteine. S-Adenosyl-L-methionine + DNA cytosine <=> S-Adenosyl-L-homocysteine + 5-Methylcytosine in DNA (R04858, EC 2.1.1.37). Catalysed by DNA (cytosine-5)-methyltransferase 1: 104883758, 104889885, 104888034, 104893052, 104902399.
3. S-Adenosyl-L-homocysteine => L-Homocysteine. S-Adenosyl-L-homocysteine + H2O <=> Adenosine + L-Homocysteine (R00192, EC 3.13.2.1). Catalysed by adenosylhomocysteinase: 104889777.
4. L-Serine + L-Homocysteine => L-Cystathionine. Reaction R01290. No gene is listed for this step.

Further reactions:
- L-Methionine => Methanethiol. L-Methionine + H2O <=> Methanethiol + Ammonia + 2-Oxobutanoate (R00654, EC 4.4.1.11). Catalysed by methionine-gamma-lyase: 104892621.
- L-Methionine => 4-Methylthio-2-oxobutanoic acid. L-Methionine + Indolepyruvate <=> 4-Methylthio-2-oxobutanoic acid + L-Tryptophan (R12055, EC 2.6.1.-). Catalysed by aromatic aminotransferase: 104904632.
- S-Adenosyl-L-methionine => Nicotianamine + 5'-Methylthioadenosine. 3 S-Adenosyl-L-methionine <=> 3 5'-Methylthioadenosine + Nicotianamine (R00075, EC 2.5.1.43). Catalysed by nicotianamine synthase: LOC104890766 (104890766).
- 1,2-Dihydroxy-5-(methylthio)pent-1-en-3-one => 3-(Methylthio)propanoate. 1,2-Dihydroxy-5-(methylthio)pent-1-en-3-one + Oxygen <=> 3-(Methylthio)propanoate + Formate + CO (R07363, EC 1.13.11.53). Catalysed by 1,2-dihydroxy-3-keto-5-methylthiopentene dioxygenase: 104906687, 104883625.
- L-Homocysteine => L-Methionine. S-Methyl-L-methionine + L-Homocysteine <=> 2 L-Methionine (R11063, EC 2.1.1.10). Catalysed by homocysteine S-methyltransferase: LOC104896499 (104896499), LOC104894536 (104894536).
- O-Acetyl-L-homoserine => L-Homocysteine. O-Acetyl-L-homoserine + Thiosulfate + Thioredoxin + H+ <=> L-Homocysteine + Sulfite + Thioredoxin disulfide + Acetate (R02026). Catalysed by cystathionine gamma-synthase: 104887321.
- O-Acetyl-L-homoserine => L-Cystathionine. O-Acetyl-L-homoserine + L-Cysteine <=> L-Cystathionine + Acetate (R03217, EC 2.5.1.48). Catalysed by cystathionine gamma-synthase: 104887321.
- O-Succinyl-L-homoserine => 2-Oxobutanoate. O-Succinyl-L-homoserine + H2O <=> 2-Oxobutanoate + Succinate + Ammonia (R00999, EC 2.5.1.48). Catalysed by cystathionine gamma-synthase: 104887321.
- 2-Oxobutanoate <=> (S)-2-Aminobutanoate. (S)-2-Aminobutanoate + 2-Oxoglutarate <=> 2-Oxobutanoate + L-Glutamate (R10991, EC 2.6.1.42). Catalysed by branched-chain amino acid aminotransferase: 104902333, 104902334, 104901595, 104895858.
- (S)-2-Aminobutanoate => gamma-L-Glutamyl-L-2-aminobutyrate. ATP + L-Glutamate + (S)-2-Aminobutanoate <=> ADP + Orthophosphate + gamma-L-Glutamyl-L-2-aminobutyrate (R10993, EC 6.3.2.2). Catalysed by glutamate---cysteine ligase: LOC104907834 (104907834).
- gamma-L-Glutamyl-L-2-aminobutyrate => Ophthalmate. ATP + gamma-L-Glutamyl-L-2-aminobutyrate + Glycine <=> ADP + Orthophosphate + Ophthalmate (R10994, EC 6.3.2.3). Catalysed by glutathione synthase: 104891052.
- 2-Oxobutanoate <=> (S)-2-Aminobutanoate. L-Alanine + 2-Oxobutanoate <=> Pyruvate + (S)-2-Aminobutanoate (R10992, EC 2.6.1.44). Catalysed by alanine-glyoxylate transaminase / (R)-3-amino-2-methylpropionate-pyruvate transaminase: 104890411, 104898212.
- O-Succinyl-L-homoserine => L-Homocysteine. O-Succinyl-L-homoserine + Hydrogen sulfide <=> L-Homocysteine + Succinate (R01288, EC 2.5.1.48). Catalysed by cystathionine gamma-synthase: 104887321.
- L-Cysteine <=> Pyruvate. L-Cysteine + H2O <=> Hydrogen sulfide + Pyruvate + Ammonia (R00782, EC 4.4.1.13, 4.4.1.28). Catalysed by cysteine-S-conjugate beta-lyase: LOC104889466; L-cysteine desulfhydrase: 104890630.
- 3-Sulfino-L-alanine => 3-Sulfinylpyruvate. 3-Sulfino-L-alanine + 2-Oxoglutarate <=> 3-Sulfinylpyruvate + L-Glutamate (R02619, EC 2.6.1.1). Catalysed by aspartate aminotransferase, chloroplastic: 104883049; aspartate aminotransferase, cytoplasmic: 104906385, 104902228; aspartate aminotransferase, mitochondrial: 104903410.
- Mercaptopyruvate => 3-Mercaptolactate. 3-Mercaptolactate + NAD+ <=> Mercaptopyruvate + NADH + H+ (R03104, EC 1.1.1.27). Catalysed by L-lactate dehydrogenase: 104907820.
- Mercaptopyruvate => Pyruvate. Mercaptopyruvate + Thioredoxin <=> Hydrogen sulfide + Pyruvate + Thioredoxin disulfide (R03105, EC 2.8.1.2). Catalysed by thiosulfate/3-mercaptopyruvate sulfurtransferase: 104887101.
- L-Cysteine <=> Mercaptopyruvate. L-Cysteine + 2-Oxoglutarate <=> Mercaptopyruvate + Glutamate (R00896, EC 2.6.1.1). Catalysed by aspartate aminotransferase, chloroplastic: 104883049; aspartate aminotransferase, cytoplasmic: 104906385, 104902228; aspartate aminotransferase, mitochondrial: 104903410.
- L-Cysteate <=> 3-Sulfopyruvate. L-Cysteate + 2-Oxoglutarate <=> 3-Sulfopyruvate + L-Glutamate (R02433, EC 2.6.1.1). Catalysed by aspartate aminotransferase, chloroplastic: 104883049; aspartate aminotransferase, cytoplasmic: 104906385, 104902228; aspartate aminotransferase, mitochondrial: 104903410.
- D-Cysteine => Pyruvate. D-Cysteine + H2O <=> Hydrogen sulfide + Ammonia + Pyruvate (R01874, EC 4.4.1.15). Catalysed by D-cysteine desulfhydrase: 104901188, 104897222.
- L-Cystine => Thiocysteine. L-Cystine + H2O <=> Pyruvate + Ammonia + Thiocysteine (R02408, EC 4.4.1.13). Catalysed by cysteine-S-conjugate beta-lyase: LOC104889466.
- O-Phospho-L-serine <=> 3-Phosphonooxypyruvate. O-Phospho-L-serine + 2-Oxoglutarate <=> 3-Phosphonooxypyruvate + L-Glutamate (R04173, EC 2.6.1.52). Catalysed by phosphoserine aminotransferase: 104895208.
- 3-Phosphonooxypyruvate <=> 3-Phospho-D-glycerate. 3-Phospho-D-glycerate + NAD+ <=> 3-Phosphonooxypyruvate + NADH + H+ (R01513, EC 1.1.1.95). Catalysed by D-3-phosphoglycerate dehydrogenase / 2-oxoglutarate reductase: 104901403, 104904959.
- O-Phospho-L-serine => L-Cysteine. O-Phospho-L-serine + Hydrogen sulfide <=> L-Cysteine + Orthophosphate (R07274, EC 2.5.1.47). Catalysed by cysteine synthase: 104890968, 104890969, 104889016, 104891845.
- O-Acetyl-L-serine => S-Sulfo-L-cysteine. O-Acetyl-L-serine + Thiosulfate <=> S-Sulfo-L-cysteine + Acetate (R03132, EC 2.5.1.144). Catalysed by S-sulfo-L-cysteine synthase (O-acetyl-L-serine-dependent): 104908156.
- (2R)-3-Sulfolactate <=> 3-Sulfopyruvate. (2R)-3-Sulfolactate + NAD+ <=> 3-Sulfopyruvate + NADH + H+ (R07136, EC 1.1.1.37). Catalysed by malate dehydrogenase: 104905328, nr1 (104887939); malate dehydrogenase: LOC104908004 (104908004), LOC104891410 (104891410), LOC104895842 (104895842), LOC104894044 (104894044).

Modules complete in this genome:
- Cysteine biosynthesis, serine => cysteine (M00021)
- Ethylene biosynthesis, methionine => ethylene (M00368)
- Methionine salvage pathway (M00034)
- Methionine biosynthesis, aspartate => homoserine => methionine (M00017)
